Nicotinate and nicotinamide metabolism - Deinococcus ficus
KEGG pathway dfc00760
Organism: Deinococcus ficus (Prokaryotes > Bacteria > Deinococcota > Deinococcus)
The steps and any description are KEGG's general ones. This genome's genes are matched to them by orthology.
Class: Metabolism > Metabolism of cofactors and vitamins

NAD biosynthesis, aspartate => quinolinate => NAD (module M00115, partly present):
1) L-Aspartate => Iminoaspartate. L-Aspartate + Oxygen <=> Iminoaspartate + Hydrogen peroxide (R00481, EC 1.4.3.16). Catalysed by L-aspartate oxidase: DFI_00610.
2) Iminoaspartate => Quinolinate. Quinolinate + 2 H2O + Orthophosphate <=> Iminoaspartate + Glycerone phosphate (R04292, EC 2.5.1.72). Catalysed by quinolinate synthase: DFI_00600.
3) Quinolinate => Nicotinate D-ribonucleotide. Nicotinate D-ribonucleotide + Diphosphate + CO2 <=> Quinolinate + 5-Phospho-alpha-D-ribose 1-diphosphate (R03348, EC 2.4.2.19). Catalysed by nicotinate-nucleotide pyrophosphorylase (carboxylating): DFI_00605.
4) Nicotinate D-ribonucleotide <=> Deamino-NAD+. ATP + Nicotinate D-ribonucleotide <=> Diphosphate + Deamino-NAD+ (R03005, EC 2.7.7.1). Catalysed by HTH-type transcriptional regulator, transcriptional repressor of NAD biosynthesis genes: DFI_11545; bifunctional NMN adenylyltransferase/nudix hydrolase: DFI_06355, DFI_12590.
5) Deamino-NAD+ => NAD+. ATP + Deamino-NAD+ + Ammonia <=> AMP + Diphosphate + NAD+ (R00189, EC 6.3.1.5). Catalysed by NAD+ synthase: DFI_06340.

Further reactions:
  Succinate semialdehyde => Succinate. Succinate semialdehyde + NAD+ + H2O <=> Succinate + NADH + H+ (R00713, EC 1.2.1.16). Catalysed by succinate-semialdehyde dehydrogenase / glutarate-semialdehyde dehydrogenase: gabD (DFI_17745).
  Succinate semialdehyde => Succinate. Succinate semialdehyde + NADP+ + H2O <=> Succinate + NADPH + H+ (R00714, EC 1.2.1.16, 1.2.1.79). Catalysed by succinate-semialdehyde dehydrogenase / glutarate-semialdehyde dehydrogenase: gabD.
  Nicotinate D-ribonucleotide <=> Nicotinate. Nicotinate D-ribonucleotide + Diphosphate + ADP + Orthophosphate <=> Nicotinate + 5-Phospho-alpha-D-ribose 1-diphosphate + ATP + H2O + H+ (R01724, EC 6.3.4.21). Catalysed by nicotinate phosphoribosyltransferase: DFI_06350.
  Nicotinate D-ribonucleotide => Nicotinate D-ribonucleoside. Nicotinate D-ribonucleotide + H2O <=> Nicotinate D-ribonucleoside + Orthophosphate (R03346, EC 3.1.3.5). Catalysed by 5'-nucleotidase: DFI_05305; 5'/3'-nucleotidase: DFI_01885; 5'-nucleotidase / UDP-sugar diphosphatase: DFI_17630.
  Nicotinate D-ribonucleoside <=> Nicotinate. Nicotinate D-ribonucleoside + Orthophosphate <=> Nicotinate + alpha-D-Ribose 1-phosphate + H+ (R02295, EC 2.4.2.1). Catalysed by purine-nucleoside phosphorylase: DFI_09600.
  Nicotinamide D-ribonucleotide <=> NAD+. ATP + Nicotinamide D-ribonucleotide <=> Diphosphate + NAD+ (R00137, EC 2.7.7.1). Catalysed by HTH-type transcriptional regulator, transcriptional repressor of NAD biosynthesis genes: DFI_11545; bifunctional NMN adenylyltransferase/nudix hydrolase: DFI_06355, DFI_12590.
  NAD+ => Nicotinamide. NAD+ + Histone N6-acetyl-L-lysine + H2O <=> Nicotinamide + Histone-L-lysine + O-Acetyl-ADP-ribose + H+ (R10633, EC 2.3.1.286). Catalysed by NAD-dependent protein deacetylase/lipoamidase: DFI_10275.
  NAD+ => Nicotinamide. NAD+ + Protein N6-acetyl-L-lysine + H2O <=> Nicotinamide + Protein lysine + O-Acetyl-ADP-ribose + H+ (R10634, EC 2.3.1.286). Catalysed by NAD-dependent protein deacetylase/lipoamidase: DFI_10275.
  NAD+ <=> NADP+. NADPH + NAD+ + H+ <=> NADP+ + NADH + H+ (R13176, EC 7.1.1.1). Catalysed by proton-translocating NAD(P)+ transhydrogenase subunit alpha: DFI_04830, DFI_04835; proton-translocating NAD(P)+ transhydrogenase subunit beta: DFI_04825.
  Nicotinamide D-ribonucleotide <=> Nicotinamide. Nicotinamide D-ribonucleotide + Diphosphate <=> Nicotinamide + 5-Phospho-alpha-D-ribose 1-diphosphate (R01271, EC 2.4.2.12). Catalysed by nicotinamide phosphoribosyltransferase: DFI_11530.
  Nicotinamide D-ribonucleotide => Nicotinamide-beta-riboside. Nicotinamide D-ribonucleotide + H2O <=> Nicotinamide-beta-riboside + Orthophosphate (R02323, EC 3.1.3.5). Catalysed by 5'-nucleotidase: DFI_05305; 5'/3'-nucleotidase: DFI_01885; 5'-nucleotidase / UDP-sugar diphosphatase: DFI_17630.
  Nicotinamide-beta-riboside <=> Nicotinamide. Nicotinamide-beta-riboside + Orthophosphate <=> Nicotinamide + alpha-D-Ribose 1-phosphate (R02294, EC 2.4.2.1). Catalysed by purine-nucleoside phosphorylase: DFI_09600.
  Nicotinamide-beta-riboside => Nicotinamide D-ribonucleotide. ATP + Nicotinamide-beta-riboside <=> ADP + Nicotinamide D-ribonucleotide (R02324, EC 2.7.1.22). Catalysed by HTH-type transcriptional regulator, transcriptional repressor of NAD biosynthesis genes: DFI_11545.
